Organism: Rattus norvegicus (translated from human by orthology)

Regulation collected from pathway and interaction resources:
A6KJL6 acts on [this gene product] [CellTalkDB, Cellinker, EMBRACE, Fantom5, Ramilowski2015, STRING, connectomeDB2020, iTALK; PMID 21339334]
Ptch1 acts on [this gene product] [Cellinker; PMID 21339334]
A0A0G2JSI8 regulates transcription of [this gene product] [HTRIdb; PMID 20610535]

Target: Gpc5
Identifier: A0A8I6ACQ6